Pathway: Steroid biosynthesis - Haloarcula taiwanensis
KEGG pathway hta00100
Organism: Haloarcula taiwanensis (Prokaryotes > Archaea > Methanobacteriota > Haloarcula)
Projected from a reference pathway through KEGG orthologs, so not all of it need apply to this organism.
Class: Metabolism > Lipid metabolism

[Reactions]
trans,trans-Farnesyl diphosphate => Presqualene diphosphate. 2 trans,trans-Farnesyl diphosphate <=> Diphosphate + Presqualene diphosphate (R00702, EC 2.5.1.21). Catalysed by farnesyl-diphosphate farnesyltransferase: BVU17_10000.
Presqualene diphosphate => Squalene. Presqualene diphosphate + NADPH + H+ <=> Diphosphate + Squalene + NADP+ (R02872, EC 2.5.1.21). Catalysed by farnesyl-diphosphate farnesyltransferase: BVU17_10000.
